Lyases: carbon-sulfur lyases (EC 4.4) in the metabolic network bigg_iSDY_1059 of Shigella dysenteriae serotype 1 (strain Sd197)

- Lactoylglutathione lyase (LGTHL): methylglyoxal + glutathione => (R)-S-lactoylglutathione [cytoplasm]. Genes: SDY_1877. EC 4.4.1.5
- S-ribosylhomocysteine cleavage enzyme (RHCCE): S-Ribosyl-L-homocysteine => (S)-4,5-dihydroxypentane-2,3-dione + L-homocysteine [cytoplasm]. Genes: SDY_2884. EC 4.4.1.21
- Formaldehyde glutathione ligase (spontaneous) (FALGTHLs): formaldehyde + glutathione <=> S-(hydroxymethyl)glutathione [cytoplasm]. Genes: s0001. EC 4.4.1.22
- Cystathionine b-lyase (CYSTL): L,L-cystathionine + H2O => L-homocysteine + pyruvate + NH4(+) [cytoplasm]. Genes: SDY_3065 or SDY_1845. EC 4.4.1.13
- D-cysteine desulfhydrase (CYSDDS): D-cysteine + H2O => hydrogen sulfide + H(+) + pyruvate + NH4(+) [cytoplasm]. Genes: SDY_1098. EC 4.4.1.15
- Cysteine Desulfhydrase (CYSDS): L-cysteine + H2O => hydrogen sulfide + H(+) + pyruvate + NH4(+) [cytoplasm]. Genes: SDY_3065. EC 4.4.1.28, 4.4.1.1, 4.4.1.13, 4.1.99.1
